Pathway: Carotenoid biosynthesis - Bordetella pertussis 137
KEGG pathway bpeu00906
Organism: Bordetella pertussis 137 (Prokaryotes > Bacteria > Betaproteobacteria > Bordetella)
Derived from the reference map by orthology, which does not show that the pathway is active here.
Class: Metabolism > Metabolism of terpenoids and polyketides

## Reactions
* Geranylgeranyl diphosphate => Prephytoene diphosphate. 2 Geranylgeranyl diphosphate <=> Diphosphate + Prephytoene diphosphate (R02065, EC 2.5.1.32). Catalysed by 15-cis-phytoene synthase: Q425_26890.
* Prephytoene diphosphate => 15-cis-Phytoene. Prephytoene diphosphate <=> Diphosphate + 15-cis-Phytoene (R04218, EC 2.5.1.32). Catalysed by 15-cis-phytoene synthase: Q425_26890.
* Prephytoene diphosphate => 15-cis-Phytoene. Prephytoene diphosphate <=> all-trans-Phytoene + Diphosphate (R07270, EC 2.5.1.32). Catalysed by 15-cis-phytoene synthase: Q425_26890.
